# Protein modification > protein folding

Organism: Saccharum spontaneum
Source: MapMan bin assignment (PLAZA 5.0)

Protein modification > protein folding > protein folding catalyst (Cyclophilin) (67):
- Sspon.06G0007050-4D
- Sspon.08G0011560-1A
- Sspon.04G0022250-1B
- Sspon.06G0007050-3C
- Sspon.06G0004360-2B
- Sspon.01G0047450-2D
- Sspon.02G0039790-2C
- Sspon.01G0005570-1A
- Sspon.08G0017570-1P
- Sspon.03G0012620-1A
- Sspon.08G0011560-2B
- Sspon.01G0047450-1P
- Sspon.04G0011250-1A
- Sspon.06G0001220-3C
- Sspon.08G0016430-2B
- Sspon.07G0016410-4D
- Sspon.02G0009120-2B
- Sspon.03G0034590-1P
- Sspon.02G0005110-3D
- Sspon.02G0005110-2B
- Sspon.03G0034590-1B
- Sspon.08G0017570-1B
- Sspon.08G0016430-1A
- Sspon.08G0011560-3D
- Sspon.03G0016190-1A
- Sspon.02G0009120-1A
- Sspon.06G0004310-1A
- Sspon.08G0016430-3D
- Sspon.07G0016410-1A
- Sspon.04G0016470-1A
- Sspon.01G0054250-1C
- Sspon.08G0027850-1D
- Sspon.04G0015360-4D
- Sspon.08G0017570-3D
- Sspon.02G0009120-3C
- Sspon.06G0004360-2P
- Sspon.07G0016410-2B
- Sspon.08G0000110-3C
- Sspon.06G0001220-1A
- Sspon.03G0012620-2C
- Sspon.06G0004360-3C
- Sspon.08G0017570-2P
- Sspon.02G0039790-1B
- Sspon.08G0000110-1T
- Sspon.04G0022250-2C
- Sspon.06G0004360-1P
- Sspon.08G0017570-2C
- Sspon.01G0054250-2D
- Sspon.08G0000110-2B
- Sspon.07G0016410-2P
- Sspon.01G0047450-1B
- Sspon.06G0007050-2B
- Sspon.04G0015360-3C
- Sspon.06G0004360-1A
- Sspon.04G0011250-2D
- Sspon.01G0047450-2P
- Sspon.02G0023480-2B
- Sspon.02G0023480-1T
- Sspon.06G0007050-1A
- Sspon.04G0016470-2B
- Sspon.03G0016190-2D
- Sspon.02G0023480-1A
- Sspon.06G0004310-2C
- Sspon.06G0001220-2B
- Sspon.07G0016410-1P
- Sspon.07G0016410-3C
- Sspon.03G0034590-2C

Protein modification > protein folding > protein folding catalyst (FKBP) (75):
Sspon.01G0010450-1A, Sspon.01G0010450-1P, Sspon.01G0010450-1T, Sspon.01G0010450-2B, Sspon.01G0010450-3C, Sspon.01G0010450-4D, Sspon.01G0056790-1C, Sspon.01G0056790-2D, Sspon.02G0007370-1A, Sspon.02G0007370-2C, Sspon.02G0011030-2B, Sspon.02G0011030-3D, Sspon.02G0011040-1A, Sspon.02G0017270-1A, Sspon.02G0017270-1P, Sspon.02G0017270-2B, Sspon.02G0017270-3C, Sspon.02G0017270-4D, Sspon.02G0023190-1A, Sspon.02G0023190-1P, Sspon.02G0023190-2C, Sspon.02G0023190-3D, Sspon.03G0013180-1A, Sspon.03G0013180-2B, Sspon.03G0013180-3C,
Sspon.03G0039290-1C, Sspon.03G0039290-2D, Sspon.04G0003270-1A, Sspon.04G0003270-2B, Sspon.04G0003270-3C, Sspon.04G0012170-1A, Sspon.04G0012170-2B, Sspon.04G0012170-3C, Sspon.04G0012170-4D, Sspon.04G0015620-1A, Sspon.04G0015620-2B, Sspon.04G0015620-3C, Sspon.04G0017440-1A, Sspon.04G0017440-2B, Sspon.04G0017440-3C, Sspon.04G0017440-4D, Sspon.04G0020330-1A, Sspon.04G0020330-2C, Sspon.04G0020330-3D, Sspon.04G0022170-1B, Sspon.04G0022170-1P, Sspon.04G0022170-2D, Sspon.04G0037320-1D, Sspon.05G0015520-1A, Sspon.05G0025570-1B,
Sspon.05G0025570-1T, Sspon.05G0025570-2C, Sspon.05G0025570-3D, Sspon.05G0026700-1B, Sspon.05G0026700-2C, Sspon.05G0030010-1B, Sspon.05G0030010-2D, Sspon.06G0002460-1A, Sspon.06G0002460-1P, Sspon.06G0002460-1T, Sspon.06G0002460-2B, Sspon.06G0002460-3C, Sspon.06G0002460-4D, Sspon.06G0002490-1A, Sspon.06G0005480-1A, Sspon.06G0005480-3D, Sspon.07G0006410-1A, Sspon.07G0006410-1T, Sspon.07G0006410-2B, Sspon.07G0006410-3D, Sspon.08G0004250-1A, Sspon.08G0004250-1P, Sspon.08G0004250-2B, Sspon.08G0004250-3C, Sspon.08G0004250-4D

Protein modification > protein folding > nascent polypeptide chaperone (TF) (5):
Sspon.07G0017600-1A Sspon.07G0017610-2B Sspon.07G0017610-3D Sspon.07G0028620-1B Sspon.07G0034880-1C

Protein modification > protein folding > peptidyl-prolyl isomerase (Parvulin) (11):
- Sspon.05G0015660-3C
- Sspon.02G0014820-2B
- Sspon.02G0000720-1A
- Sspon.05G0001880-1A
- Sspon.05G0034150-1C
- Sspon.05G0015660-2B
- Sspon.05G0001880-2B
- Sspon.02G0014820-1A
- Sspon.02G0000720-3D
- Sspon.02G0014820-3C
- Sspon.02G0000720-2C

Identifier: 18.13
Parent bin: Protein modification
Child terms with annotated genes: Protein modification > protein folding > protein folding catalyst (Cyclophilin) (67); Protein modification > protein folding > protein folding catalyst (FKBP) (75); Protein modification > protein folding > nascent polypeptide chaperone (TF) (5); Protein modification > protein folding > peptidyl-prolyl isomerase (Parvulin) (11)
